Pathway: Pentose and glucuronate interconversions - Lacinutrix venerupis
KEGG pathway lvn00040
Organism: Lacinutrix venerupis (Prokaryotes > Bacteria > Bacteroidota > Lacinutrix)
Genes are placed on KEGG's reference pathway by orthology. The organism may not use every step.
Class: Metabolism > Carbohydrate metabolism

## Reactions
* UDP-glucose <=> UDP-glucuronate. UDP-glucose + H2O + 2 NAD+ <=> UDP-glucuronate + 2 NADH + 2 H+ (R00286, EC 1.1.1.22). Catalysed by UDPglucose 6-dehydrogenase: BWR22_00735.
* 4-Deoxy-L-threo-hex-4-enopyranuronate <=> 5-Dehydro-4-deoxy-D-glucuronate (R13196, EC 4.2.99.25). Catalysed by unsaturated pyranuronate lyase: BWR22_11820.
* D-Ribulose 5-phosphate <=> D-Xylulose 5-phosphate (R01529, EC 5.1.3.1). Catalysed by ribulose-phosphate 3-epimerase: BWR22_13330.
